4 hydroxyphenylacetate catabolism in Shewanella pealeana ATCC 700345
Subsystem of EMBL GEMs Shewanella pealeana ATCC 700345, a genome-scale metabolic model of Shewanella pealeana ATCC 700345. It holds 5 reactions and 1 gene.
The model file names no subsystems; reactions are grouped by the subsystem or pathway that their identifiers have in BiGG, VMH, KEGG or MetaCyc, so a group may be only a fragment of its pathway.

1. 2hh24dd hydratase (2HH24DDH)
   H2O + 2-Hydroxyhepta-2-4-dienedioate => 4-Hydroxy-2-ketopimelate  (cytosol)

2. 4h2kpi Lyase (4H2KPILY), EC 4.1.2.52
   4-Hydroxy-2-ketopimelate => Pyruvate + Succinic semialdehyde  (cytosol)

3. 4 hydroxyphenylacetate 3 monooxygenase FADH2 (4HOXPACMOF), EC 1.14.14.9
   FADH2 + O2 + 4-Hydroxyphenylacetate => FAD + H2O + 3-4-Dihydroxyphenylacetate  (cytosol)

4. 3 4 dihydroxyphenylacetate 2 3 dioxygenase (DHPDO), EC 1.13.11.15
   O2 + 3-4-Dihydroxyphenylacetate => H+ + 2-Hydroxy-5-carboxymethylmuconate-Semialdehyde  (cytosol)

5. 4 carboxy 2 hydroxymuconate 6 semialdehyde dehydrogenase (CMCMSAD), EC 1.2.1.60
   H2O + NAD+ + 2-Hydroxy-5-carboxymethylmuconate-Semialdehyde => 2 H+ + NADH + 5-Carboxymethyl-2-hydroxymuconate  (cytosol)
   Genes: WP_012154946.1